Biotin biosynthesis in Photorhabdus temperata J3

Class: Cofactor biosynthesis. Proteins placed by automatic annotation (unreviewed entries).

Sub-pathway: 7,8-diaminononanoate from 8-amino-7-oxononanoate (SAM route)
Step 1 of 1: adenosylmethionine--8-amino-7-oxononanoate transaminase (EC 2.6.1.62). Genes: bioA (O185_21725, U7QUS3)
  (8S)-8-amino-7-oxononanoate + S-adenosyl-L-methionine = S-adenosyl-4-methylsulfanyl-2-oxobutanoate + (7R,8S)-7,8-diammoniononanoate [RHEA:16861]

Sub-pathway: biotin from 7,8-diaminononanoate
Step 1 of 2: dethiobiotin synthase (EC 6.3.3.3). Genes: bioD (O185_20450, U7QTD4), bioD (O185_21745, U7QWZ8)
  (7R,8S)-7,8-diammoniononanoate + CO2 + ATP = (4R,5S)-dethiobiotin + ADP + phosphate + 3 H(+) [RHEA:15805]
Step 2 of 2: biotin synthase (EC 2.8.1.6). Genes: bioB (O185_21730, U7QT23)
  (4R,5S)-dethiobiotin + (sulfur carrier)-SH + 2 reduced [2Fe-2S]-[ferredoxin] + 2 S-adenosyl-L-methionine = (sulfur carrier)-H + biotin + 2 5'-deoxyadenosine + 2 L-methionine + 2 oxidized [2Fe-2S]-[ferredoxin] [RHEA:22060]

Not placed at a step:
Member: enoyl-[acyl-carrier-protein] reductase (NADH) (EC 1.3.1.9). Genes: O185_18685 (U7QUR4)
  a 2,3-saturated acyl-[ACP] + NAD(+) = a (2E)-enoyl-[ACP] + NADH + H(+) [RHEA:10240]
Member: malonyl-[acyl-carrier protein] O-methyltransferase (EC 2.1.1.197). Genes: bioC (O185_21740, U7QV93)
  malonyl-[ACP] + S-adenosyl-L-methionine = malonyl-[ACP] methyl ester + S-adenosyl-L-homocysteine [RHEA:17105]
Member: 8-amino-7-oxononanoate synthase (EC 2.3.1.47). Genes: bioF (O185_21735, U7QSR0)
  6-carboxyhexanoyl-[ACP] + L-alanine + H(+) = (8S)-8-amino-7-oxononanoate + holo-[ACP] + CO2 [RHEA:42288]
Member: pimeloyl-[acyl-carrier protein] methyl ester esterase (EC 3.1.1.85). Genes: bioH (O185_08600, U7R2E7)
  6-carboxyhexanoyl-[ACP] methyl ester + H2O = 6-carboxyhexanoyl-[ACP] + methanol + H(+) [RHEA:42700]
